Glycerophospholipid metabolism in Rhodococcus corynebacterioides NBRC 14404
Subsystem of EMBL GEMs Rhodococcus corynebacterioides NBRC 14404, a genome-scale metabolic model of Rhodococcus corynebacterioides NBRC 14404. It holds 80 reactions and 18 genes.
The model file names no subsystems; reactions are grouped by the subsystem or pathway that their identifiers have in BiGG, VMH, KEGG or MetaCyc, so a group may be only a fragment of its pathway.

- 1,2-Diacyl-sn-glycerol (dihexadecanoyl, n-C16:0) + ATP -> ADP + H+ + 1,2-dihexadecanoyl-sn-glycerol 3-phosphate in the cytosol. Diacylglycerol kinase (n-C16:0) (EC 2.7.1.107), encoded by RC2_RS07465 [WP_068145905_1].
- CTP + H+ + 1,2-dihexadecanoyl-sn-glycerol 3-phosphate -> CDP-1,2-dihexadecanoylglycerol + Diphosphate in the cytosol. CDP-diacylglycerol synthetase (n-C16:0) (EC 2.7.7.41), encoded by RC2_RS09670 [WP_068151441_1] or RC2_RS09870 [WP_082895679_1].
- CDP-1,2-dihexadecanoylglycerol + Glycerol 3-phosphate -> CMP + H+ + Phosphatidylglycerophosphate (dihexadecanoyl, n-C16:0) in the cytosol. Phosphatidylglycerol synthase (n-C16:0) (EC 2.7.8.5), encoded by RC2_RS14180 [WP_082895472_1] or WP_082895704.1.
- CDP-1,2-dihexadecanoylglycerol + L-Serine -> CMP + H+ + Phosphatidylserine (dihexadecanoyl, n-C16:0) in the cytosol. Phosphatidylserine syntase (n-C16:0) (EC 2.7.8.8), encoded by WP_068145234.1.
- H+ + Phosphatidylserine (dihexadecanoyl, n-C16:0) -> CO2 + Phosphatidylethanolamine (dihexadecanoyl, n-C16:0) in the cytosol. Phosphatidylserine decarboxylase (n-C16:0) (EC 4.1.1.65), encoded by RC2_RS08060 [WP_068145076_1] or RC2_RS13375 [WP_068152021_1].
- 2-dodecanoyl-sn-glycerol 3-phosphate + H2O -> Dodecanoate (n-C12:0) + Glycerol 3-phosphate + 2 H+ in the cytosol. Lysophospholipase L2 (2-acylglycerophosphotidate, n-C12:0) (EC 3.1.1.5), no gene assigned.
- 2-Acyl-sn-glycero-3-phosphoethanolamine (n-C12:0) + ATP + Dodecanoate (n-C12:0) -> AMP + Phosphatidylethanolamine (didodecanoyl, n-C12:0) + Diphosphate in the cytosol. 2-acyl-glycerophospho-ethanolamine acyltransferase (n-C12:0), encoded by RC2_RS10315 [WP_068145526_1].
- 2-Acyl-sn-glycero-3-phosphoglycerol (n-C12:0) + ATP + Dodecanoate (n-C12:0) -> AMP + Phosphatidylglycerol (didodecanoyl, n-C12:0) + Diphosphate in the cytosol. 2-acyl-glycerophospho-glycerol acyltransferase (n-C12:0), encoded by RC2_RS10315 [WP_068145526_1].
- Dodecanoyl-ACP (n-C12:0ACP) + Glycerol 3-phosphate -> 1-dodecanoyl-sn-glycerol 3-phosphate + Acyl carrier protein in the cytosol. Glycerol-3-phosphate acyltransferase (C12:0) (EC 2.3.1.15), no gene assigned.
- 1-dodecanoyl-sn-glycerol 3-phosphate + Dodecanoyl-ACP (n-C12:0ACP) -> Acyl carrier protein + 1,2-didodecanoyl-sn-glycerol 3-phosphate in the cytosol. 1-tetradecanoyl-sn-glycerol 3-phosphate O-acyltransferase (n-C12:0) (EC 2.3.1.51), encoded by RC2_RS10315 [WP_068145526_1].
- CTP + H+ + 1,2-didodecanoyl-sn-glycerol 3-phosphate -> CDP-1,2-didodecanoylglycerol + Diphosphate in the cytosol. CDP-diacylglycerol synthetase (n-C12:0) (EC 2.7.7.41), encoded by RC2_RS09670 [WP_068151441_1].
- CDP-1,2-didodecanoylglycerol + H2O -> CMP + 2 H+ + 1,2-didodecanoyl-sn-glycerol 3-phosphate in the cytosol. CDP-Diacylglycerol pyrophostatase (n-C12:0) (EC 3.6.1.26), no gene assigned.
- Glycerol 3-phosphate + Myristoyl-ACP (n-C14:0ACP) -> 1-tetradecanoyl-sn-glycerol 3-phosphate + Acyl carrier protein in the cytosol. Glycerol-3-phosphate acyltransferase (C14:0) (EC 2.3.1.15), no gene assigned.
- 1-tetradecanoyl-sn-glycerol 3-phosphate + Myristoyl-ACP (n-C14:0ACP) -> Acyl carrier protein + 1,2-ditetradecanoyl-sn-glycerol 3-phosphate in the cytosol. 1-tetradecanoyl-sn-glycerol 3-phosphate O-acyltransferase (n-C14:0) (EC 2.3.1.51), encoded by RC2_RS10315 [WP_068145526_1].
- CTP + H+ + 1,2-ditetradecanoyl-sn-glycerol 3-phosphate -> CDP-1,2-ditetradecanoylglycerol + Diphosphate in the cytosol. CDP-diacylglycerol synthetase (n-C14:0) (EC 2.7.7.41), encoded by RC2_RS09670 [WP_068151441_1].
- CDP-1,2-ditetradecanoylglycerol + H2O -> CMP + 2 H+ + 1,2-ditetradecanoyl-sn-glycerol 3-phosphate in the cytosol. CDP-Diacylglycerol pyrophostatase (n-C14:0) (EC 3.6.1.26), no gene assigned.
- Glycerol 3-phosphate + Cis-tetradec-7-enoyl-[acyl-carrier protein] (n-C14:1) -> 1-tetradec-7-enoyl-sn-glycerol 3-phosphate + Acyl carrier protein in the cytosol. Glycerol-3-phosphate acyltransferase (C14:1) (EC 2.3.1.15), no gene assigned.
- 1-tetradec-7-enoyl-sn-glycerol 3-phosphate + Cis-tetradec-7-enoyl-[acyl-carrier protein] (n-C14:1) -> Acyl carrier protein + 1,2-ditetradec-7-enoyl-sn-glycerol 3-phosphate in the cytosol. 1-tetradec-7-enoyl-sn-glycerol 3-phosphate O-acyltransferase (n-C14:1) (EC 2.3.1.51), encoded by RC2_RS10315 [WP_068145526_1].
- Glycerol 3-phosphate + Palmitoyl-ACP (n-C16:0ACP) -> 1-hexadecanoyl-sn-glycerol 3-phosphate + Acyl carrier protein in the cytosol. Glycerol-3-phosphate acyltransferase (C16:0) (EC 2.3.1.15), encoded by RC2_RS08825 [WP_068144259_1].
- 1-hexadecanoyl-sn-glycerol 3-phosphate + Palmitoyl-ACP (n-C16:0ACP) -> Acyl carrier protein + 1,2-dihexadecanoyl-sn-glycerol 3-phosphate in the cytosol. 1-hexadecanoyl-sn-glycerol 3-phosphate O-acyltransferase (n-C16:0) (EC 2.3.1.51), encoded by WP_068144280.1 or RC2_RS10315 [WP_068145526_1] or RC2_RS10800 [WP_068146652_1] or WP_082895385.1.
- Glycerol 3-phosphate + Cis-hexadec-9-enoyl-[acyl-carrier protein] (n-C16:1) -> 1-hexadec-9-enoyl-sn-glycerol 3-phosphate + Acyl carrier protein in the cytosol. Glycerol-3-phosphate acyltransferase (C16:1) (EC 2.3.1.15), no gene assigned.
- 1-hexadec-9-enoyl-sn-glycerol 3-phosphate + Cis-hexadec-9-enoyl-[acyl-carrier protein] (n-C16:1) -> Acyl carrier protein + 1,2-dihexadec-9-enoyl-sn-glycerol 3-phosphate in the cytosol. 1-hexadec-7-enoyl-sn-glycerol 3-phosphate O-acyltransferase (n-C16:1) (EC 2.3.1.51), encoded by RC2_RS10315 [WP_068145526_1] or WP_082895385.1.
- CTP + H+ + 1,2-dihexadec-9-enoyl-sn-glycerol 3-phosphate -> CDP-1,2-dihexadec-9-enoylglycerol + Diphosphate in the cytosol. CDP-diacylglycerol synthetase (n-C16:1) (EC 2.7.7.41), encoded by RC2_RS09670 [WP_068151441_1].
- CDP-1,2-dihexadec-9-enoylglycerol + H2O -> CMP + 2 H+ + 1,2-dihexadec-9-enoyl-sn-glycerol 3-phosphate in the cytosol. CDP-Diacylglycerol pyrophostatase (n-C16:1) (EC 3.6.1.26), no gene assigned.
- Glycerol 3-phosphate + Octadecanoyl-ACP (n-C18:0ACP) -> 1-octadecanoyl-sn-glycerol 3-phosphate + Acyl carrier protein in the cytosol. Glycerol-3-phosphate acyltransferase (C18:0) (EC 2.3.1.15), no gene assigned.
- 1-octadecanoyl-sn-glycerol 3-phosphate + Octadecanoyl-ACP (n-C18:0ACP) -> Acyl carrier protein + 1,2-dioctadecanoyl-sn-glycerol 3-phosphate in the cytosol. 1-octadecanoyl-sn-glycerol 3-phosphate O-acyltransferase (n-C18:0) (EC 2.3.1.51), encoded by RC2_RS10315 [WP_068145526_1] or WP_082895385.1.
- CTP + H+ + 1,2-dioctadecanoyl-sn-glycerol 3-phosphate -> CDP-1,2-dioctadecanoylglycerol + Diphosphate in the cytosol. CDP-diacylglycerol synthetase (n-C18:0) (EC 2.7.7.41), encoded by RC2_RS09670 [WP_068151441_1].
- CDP-1,2-dioctadecanoylglycerol + L-Serine -> CMP + H+ + Phosphatidylserine (dioctadecanoyl, n-C18:0) in the cytosol. Phosphatidylserine syntase (n-C18:0) (EC 2.7.8.8), encoded by WP_068145234.1.
- H+ + Phosphatidylserine (dioctadecanoyl, n-C18:0) -> CO2 + Phosphatidylethanolamine (dioctadecanoyl, n-C18:0) in the cytosol. Phosphatidylserine decarboxylase (n-C18:0) (EC 4.1.1.65), encoded by RC2_RS08060 [WP_068145076_1] or RC2_RS13375 [WP_068152021_1].
- Glycerol 3-phosphate + Cis-octadec-11-enoyl-[acyl-carrier protein] (n-C18:1) -> 1-octadec-11-enoyl-sn-glycerol 3-phosphate + Acyl carrier protein in the cytosol. Glycerol-3-phosphate acyltransferase (C18:1) (EC 2.3.1.15), no gene assigned.
- 1-octadec-11-enoyl-sn-glycerol 3-phosphate + Cis-octadec-11-enoyl-[acyl-carrier protein] (n-C18:1) -> Acyl carrier protein + 1,2-dioctadec-11-enoyl-sn-glycerol 3-phosphate in the cytosol. 1-octadec-7-enoyl-sn-glycerol 3-phosphate O-acyltransferase (n-C18:1) (EC 2.3.1.51), encoded by RC2_RS10315 [WP_068145526_1] or WP_082895385.1.
- CTP + H+ + 1,2-dioctadec-11-enoyl-sn-glycerol 3-phosphate -> CDP-1,2-dioctadec-11-enoylglycerol + Diphosphate in the cytosol. CDP-diacylglycerol synthetase (n-C18:1) (EC 2.7.7.41), encoded by RC2_RS09670 [WP_068151441_1].
- CDP-1,2-dioctadec-11-enoylglycerol + H2O -> CMP + 2 H+ + 1,2-dioctadec-11-enoyl-sn-glycerol 3-phosphate in the cytosol. CDP-Diacylglycerol pyrophostatase (n-C18:1) (EC 3.6.1.26), no gene assigned.
- Glycerol 3-phosphate + NAD+ <-> Dihydroxyacetone phosphate + H+ + NADH in the cytosol. Glycerol-3-phosphate dehydrogenase (NAD) (EC 1.1.1.94), encoded by RC2_RS10160 [WP_068145434_1] or RC2_RS05825 [WP_068147630_1] or lhgD [WP_068151595_1].
- 2-tetradecanoyl-sn-glycerol 3-phosphate + H2O -> Glycerol 3-phosphate + 2 H+ + Tetradecanoate (n-C14:0) in the cytosol. Lysophospholipase L2 (2-acylglycerophosphotidate, n-C14:0) (EC 3.1.1.5), no gene assigned.
- 2-Acyl-sn-glycero-3-phosphoethanolamine (n-C14:0) + ATP + Tetradecanoate (n-C14:0) -> AMP + Phosphatidylethanolamine (ditetradecanoyl, n-C14:0) + Diphosphate in the cytosol. 2-acyl-glycerophospho-ethanolamine acyltransferase (n-C14:0), encoded by RC2_RS10315 [WP_068145526_1].
- 2-Acyl-sn-glycero-3-phosphoglycerol (n-C14:0) + ATP + Tetradecanoate (n-C14:0) -> AMP + Phosphatidylglycerol (ditetradecanoyl, n-C14:0) + Diphosphate in the cytosol. 2-acyl-glycerophospho-glycerol acyltransferase (n-C14:0), encoded by RC2_RS10315 [WP_068145526_1].
- 2-tetradec-7-enoyl-sn-glycerol 3-phosphate + H2O -> Glycerol 3-phosphate + 2 H+ + Tetradecenoate (n-C14:1) in the cytosol. Lysophospholipase L2 (2-acylglycerophosphotidate, n-C14:1) (EC 3.1.1.5), no gene assigned.
- 2-Acyl-sn-glycero-3-phosphoethanolamine (n-C14:1) + ATP + Tetradecenoate (n-C14:1) -> AMP + Phosphatidylethanolamine (ditetradec-7-enoyl, n-C14:1) + Diphosphate in the cytosol. 2-acyl-glycerophospho-ethanolamine acyltransferase (n-C14:1), encoded by RC2_RS10315 [WP_068145526_1].
- 2-Acyl-sn-glycero-3-phosphoglycerol (n-C14:1) + ATP + Tetradecenoate (n-C14:1) -> AMP + Phosphatidylglycerol (ditetradec-7-enoyl, n-C14:1) + Diphosphate in the cytosol. 2-acyl-glycerophospho-glycerol acyltransferase (n-C14:1), encoded by RC2_RS10315 [WP_068145526_1].
- 2-hexadec-9-enoyl-sn-glycerol 3-phosphate + H2O -> Glycerol 3-phosphate + 2 H+ + Hexadecenoate (n-C16:1) in the cytosol. Lysophospholipase L2 (2-acylglycerophosphotidate, n-C16:1), no gene assigned.
- 2-Acyl-sn-glycero-3-phosphoethanolamine (n-C16:1) + ATP + Hexadecenoate (n-C16:1) -> AMP + Phosphatidylethanolamine (dihexadec-9enoyl, n-C16:1) + Diphosphate in the cytosol. 2-acyl-glycerophospho-ethanolamine acyltransferase (n-C16:1), encoded by RC2_RS10315 [WP_068145526_1].
- 2-Acyl-sn-glycero-3-phosphoglycerol (n-C16:1) + ATP + Hexadecenoate (n-C16:1) -> AMP + Phosphatidylglycerol (dihexadec-9-enoyl, n-C16:1) + Diphosphate in the cytosol. 2-acyl-glycerophospho-glycerol acyltransferase (n-C16:1), encoded by RC2_RS10315 [WP_068145526_1].
- 2-octadec-11-enoyl-sn-glycerol 3-phosphate + H2O -> Glycerol 3-phosphate + 2 H+ + Octadecenoate (n-C18:1) in the cytosol. Lysophospholipase L2 (2-acylglycerophosphotidate, n-C18:1), no gene assigned.
- 2-Acyl-sn-glycero-3-phosphoethanolamine (n-C18:1) + ATP + Octadecenoate (n-C18:1) -> AMP + Phosphatidylethanolamine (dioctadec-11-enoyl, n-C18:1) + Diphosphate in the cytosol. 2-acyl-glycerophospho-ethanolamine acyltransferase (n-C18:1), encoded by RC2_RS10315 [WP_068145526_1].
- 2-Acyl-sn-glycero-3-phosphoglycerol (n-C18:1) + ATP + Octadecenoate (n-C18:1) -> AMP + Phosphatidylglycerol (dioctadec-11-enoyl, n-C18:1) + Diphosphate in the cytosol. 2-acyl-glycerophospho-glycerol acyltransferase (n-C18:1), encoded by RC2_RS10315 [WP_068145526_1].
- 2-Acyl-sn-glycero-3-phosphoethanolamine (n-C16:0) + H2O -> Sn-Glycero-3-phosphoethanolamine + H+ + Hexadecanoate (n-C16:0) in the cytosol. Lysophospholipase L2 (2-acylglycerophosphoethanolamine, n-C16:0) (EC 3.1.1.5), encoded by WP_068147765.1.
- Sn-Glycero-3-phosphoethanolamine + H2O -> Ethanolamine + Glycerol 3-phosphate + H+ in the cytosol. Glycerophosphodiester phosphodiesterase (Glycerophosphoethanolamine) (EC 3.1.4.46), encoded by RC2_RS18265 [WP_068144746_1].
- 2-Acyl-sn-glycero-3-phosphoethanolamine (n-C16:0) + ATP + Hexadecanoate (n-C16:0) -> AMP + Phosphatidylethanolamine (dihexadecanoyl, n-C16:0) + Diphosphate in the cytosol. 2-acyl-glycerophospho-ethanolamine acyltransferase (n-C16:0) (EC 2.3.1.40), encoded by RC2_RS10315 [WP_068145526_1].
- 2-Acyl-sn-glycero-3-phosphoglycerol (n-C16:0) + ATP + Hexadecanoate (n-C16:0) -> AMP + Phosphatidylglycerol (dihexadecanoyl, n-C16:0) + Diphosphate in the cytosol. 2-acyl-glycerophospho-glycerol acyltransferase (n-C16:0), encoded by RC2_RS10315 [WP_068145526_1].
- 2-Acyl-sn-glycero-3-phosphoethanolamine (n-C18:0) + H2O -> Sn-Glycero-3-phosphoethanolamine + H+ + Octadecanoate (n-C18:0) in the cytosol. Lysophospholipase L2 (2-acylglycerophosphoethanolamine, n-C18:0) (EC 3.1.1.5), encoded by WP_068147765.1.
- 2-Acyl-sn-glycero-3-phosphoethanolamine (n-C18:0) + ATP + Octadecanoate (n-C18:0) -> AMP + Phosphatidylethanolamine (dioctadecanoyl, n-C18:0) + Diphosphate in the cytosol. 2-acyl-glycerophospho-ethanolamine acyltransferase (n-C18:0) (EC 2.3.1.40), encoded by RC2_RS10315 [WP_068145526_1].
- 2-Acyl-sn-glycero-3-phosphoglycerol (n-C18:0) + ATP + Octadecanoate (n-C18:0) -> AMP + Phosphatidylglycerol (dioctadecanoyl, n-C18:0) + Diphosphate in the cytosol. 2-acyl-glycerophospho-glycerol acyltransferase (n-C18:0), encoded by RC2_RS10315 [WP_068145526_1].
- H2O + 1,2-dihexadecanoyl-sn-glycerol 3-phosphate -> 1,2-Diacyl-sn-glycerol (dihexadecanoyl, n-C16:0) + Phosphate in the periplasm. Phosphatidate phosphatase (periplasmic, n-C16:0) (EC 3.1.3.4), no gene assigned.
- H2O + Phosphatidylglycerophosphate (dihexadecanoyl, n-C16:0) -> Phosphatidylglycerol (dihexadecanoyl, n-C16:0) + Phosphate in the periplasm. Phosphatidylglycerol phosphate phosphatase (periplasm, n-C16:0) (EC 3.1.3.27), no gene assigned.
- H2O + Phosphatidylglycerol (dihexadecanoyl, n-C16:0) -> 2-Acyl-sn-glycero-3-phosphoglycerol (n-C16:0) + H+ + Hexadecanoate (n-C16:0) in the periplasm. Phospholipase A1 (phosphatidylglycerol, n-C16:0) (periplasm), no gene assigned.
- H2O + Phosphatidylglycerol (dihexadecanoyl, n-C16:0) -> 1-Acyl-sn-glycero-3-phosphoglycerol (n-C16:0) + H+ + Hexadecanoate (n-C16:0) in the periplasm. Phospholipase A2 (phosphatidylglycerol, n-C16:0) (periplasm), no gene assigned.
- 1-Acyl-sn-glycero-3-phosphoglycerol (n-C16:0) + H2O -> Glycerophosphoglycerol + H+ + Hexadecanoate (n-C16:0) in the periplasm. Lysophospholipase L1 (2-acylglycerophosphoglycerol, n-C16:0) (periplasm), no gene assigned.
- H2O + 1,2-didodecanoyl-sn-glycerol 3-phosphate -> 2-dodecanoyl-sn-glycerol 3-phosphate + Dodecanoate (n-C12:0) in the periplasm. Phospholipase A1 (phosphatidate, n-C12:0) (periplasm) (EC 3.1.1.32), no gene assigned.
- H2O + 1,2-ditetradecanoyl-sn-glycerol 3-phosphate -> 2-tetradecanoyl-sn-glycerol 3-phosphate + Tetradecanoate (n-C14:0) in the periplasm. Phospholipase A1 (phosphatidate, n-C14:0) (periplasm) (EC 3.1.1.32), no gene assigned.
- H2O + 1,2-ditetradec-7-enoyl-sn-glycerol 3-phosphate -> 2-tetradec-7-enoyl-sn-glycerol 3-phosphate + Tetradecenoate (n-C14:1) in the periplasm. Phospholipase A1 (phosphatidate, n-C14:1) (periplasm) (EC 3.1.1.32), no gene assigned.
- H2O + 1,2-dihexadec-9-enoyl-sn-glycerol 3-phosphate -> 2-hexadec-9-enoyl-sn-glycerol 3-phosphate + Hexadecenoate (n-C16:1) in the periplasm. Phospholipase A1 (phosphatidate, n-C16:1) (periplasm), no gene assigned.
- H2O + 1,2-dioctadec-11-enoyl-sn-glycerol 3-phosphate -> 2-octadec-11-enoyl-sn-glycerol 3-phosphate + Octadecenoate (n-C18:1) in the periplasm. Phospholipase A1 (phosphatidate, n-C18:1) (periplasm), no gene assigned.
- H2O + Phosphatidylethanolamine (didodecanoyl, n-C12:0) -> 2-Acyl-sn-glycero-3-phosphoethanolamine (n-C12:0) + Dodecanoate (n-C12:0) + H+ in the periplasm. Phospholipase A1 (phosphatidylethanolamine, n-C12:0) (periplasm), no gene assigned.
- H2O + Phosphatidylethanolamine (ditetradecanoyl, n-C14:0) -> 2-Acyl-sn-glycero-3-phosphoethanolamine (n-C14:0) + H+ + Tetradecanoate (n-C14:0) in the periplasm. Phospholipase A1 (phosphatidylethanolamine, n-C14:0) (periplasm), no gene assigned.
- H2O + Phosphatidylethanolamine (ditetradec-7-enoyl, n-C14:1) -> 2-Acyl-sn-glycero-3-phosphoethanolamine (n-C14:1) + H+ + Tetradecenoate (n-C14:1) in the periplasm. Phospholipase A1 (phosphatidylethanolamine, n-C14:1) (periplasm), no gene assigned.
- H2O + Phosphatidylethanolamine (dihexadecanoyl, n-C16:0) -> 2-Acyl-sn-glycero-3-phosphoethanolamine (n-C16:0) + H+ + Hexadecanoate (n-C16:0) in the periplasm. Phospholipase A1 (phosphatidylethanolamine, n-C16:0) (periplasm) (EC 3.1.1.32), no gene assigned.
- H2O + Phosphatidylethanolamine (dihexadec-9enoyl, n-C16:1) -> 2-Acyl-sn-glycero-3-phosphoethanolamine (n-C16:1) + H+ + Hexadecenoate (n-C16:1) in the periplasm. Phospholipase A1 (phosphatidylethanolamine, n-C16:1) (periplasm), no gene assigned.
- H2O + Phosphatidylethanolamine (dioctadecanoyl, n-C18:0) -> 2-Acyl-sn-glycero-3-phosphoethanolamine (n-C18:0) + H+ + Octadecanoate (n-C18:0) in the periplasm. Phospholipase A1 (phosphatidylethanolamine, n-C18:0) (periplasm) (EC 3.1.1.32), no gene assigned.
- H2O + Phosphatidylethanolamine (dioctadec-11-enoyl, n-C18:1) -> 2-Acyl-sn-glycero-3-phosphoethanolamine (n-C18:1) + H+ + Octadecenoate (n-C18:1) in the periplasm. Phospholipase A1 (phosphatidylethanolamine, n-C18:1) (periplasm), no gene assigned.
- H2O + Phosphatidylglycerol (didodecanoyl, n-C12:0) -> 2-Acyl-sn-glycero-3-phosphoglycerol (n-C12:0) + Dodecanoate (n-C12:0) + H+ in the periplasm. Phospholipase A1 (phosphatidylglycerol, n-C12:0) (periplasm), no gene assigned.
- H2O + Phosphatidylglycerol (ditetradecanoyl, n-C14:0) -> 2-Acyl-sn-glycero-3-phosphoglycerol (n-C14:0) + H+ + Tetradecanoate (n-C14:0) in the periplasm. Phospholipase A1 (phosphatidylglycerol, n-C14:0) (periplasm), no gene assigned.
- H2O + Phosphatidylglycerol (ditetradec-7-enoyl, n-C14:1) -> 2-Acyl-sn-glycero-3-phosphoglycerol (n-C14:1) + H+ + Tetradecenoate (n-C14:1) in the periplasm. Phospholipase A1 (phosphatidylglycerol, n-C14:1) (periplasm), no gene assigned.
- H2O + Phosphatidylglycerol (dihexadec-9-enoyl, n-C16:1) -> 2-Acyl-sn-glycero-3-phosphoglycerol (n-C16:1) + H+ + Hexadecenoate (n-C16:1) in the periplasm. Phospholipase A1 (phosphatidylglycerol, n-C16:1) (periplasm), no gene assigned.
- H2O + Phosphatidylglycerol (dioctadecanoyl, n-C18:0) -> 2-Acyl-sn-glycero-3-phosphoglycerol (n-C18:0) + H+ + Octadecanoate (n-C18:0) in the periplasm. Phospholipase A1 (phosphatidylglycerol, n-C18:0) (periplasm), no gene assigned.
- H2O + Phosphatidylglycerol (dioctadec-11-enoyl, n-C18:1) -> 2-Acyl-sn-glycero-3-phosphoglycerol (n-C18:1) + H+ + Octadecenoate (n-C18:1) in the periplasm. Phospholipase A1 (phosphatidylglycerol, n-C18:1) (periplasm), no gene assigned.
- H2O + Cdp diacylglycerol (C16:0, C19:0) -> CMP + 2 H+ + 1,2-sn-glycerol 3-phosphate in the cytosol. CDP-Diacylglycerol pyrophostatase (C16:0, C19:0), no gene assigned.
- CTP + H+ + 1,2-sn-glycerol 3-phosphate -> Diphosphate + Cdp diacylglycerol (C16:0, C19:0) in the cytosol. CDP-diacylglycerol synthetase (C16:0, C19:0), encoded by RC2_RS09870 [WP_082895679_1].
- H2O + Cdp diacylglycerol (C19:0, C19:0) -> CMP + 2 H+ + 1,2-sn-glycerol 3-phosphate in the cytosol. CDAPPA190, no gene assigned.
- CTP + H+ + 1,2-sn-glycerol 3-phosphate -> Diphosphate + Cdp diacylglycerol (C19:0, C19:0) in the cytosol. DASYN190190, encoded by RC2_RS09870 [WP_082895679_1].

Genes: RC2_RS10315, WP_068144280.1, RC2_RS10800, WP_082895385.1, RC2_RS07465, RC2_RS09670, RC2_RS09870, RC2_RS08825, RC2_RS10160, RC2_RS05825, lhgD, RC2_RS18265, WP_068147765.1, RC2_RS14180, WP_082895704.1, RC2_RS08060, RC2_RS13375, WP_068145234.1